Heme A biosynthesis in Aliigemmobacter aestuarii

Class: Porphyrin-containing compound metabolism. Proteins placed by automatic annotation (unreviewed entries).

Sub-pathway: heme A from heme O
Step 1 of 1: heme a synthase (EC 1.17.99.9). Genes: ctaA (E7811_15195, A0A4S3MM82)
  Fe(II)-heme o + 2 A + H2O = Fe(II)-heme a + 2 AH2 [RHEA:63388]
